Phenylacetate degradation in Streptomyces reniochalinae

Class: Aromatic compound metabolism. Proteins placed by automatic annotation (unreviewed entries).

Member: phenylacetate--CoA ligase (EC 6.2.1.30). Genes: paaF (DQ392_24355, A0A367EDK5)
  2-phenylacetate + ATP + CoA = phenylacetyl-CoA + AMP + diphosphate [RHEA:20956]
